CDP-diacylglycerol biosynthesis in Ophiobolus disseminans

Class: Phospholipid metabolism. Proteins placed by automatic annotation (unreviewed entries).

Sub-pathway: CDP-diacylglycerol from sn-glycerol 3-phosphate
Step 3 of 3: phosphatidate cytidylyltransferase (EC 2.7.7.41). Genes: CC86DRAFT_332370 (A0A6A6ZIT9)
  a 1,2-diacyl-sn-glycero-3-phosphate + CTP + H(+) = a CDP-1,2-diacyl-sn-glycerol + diphosphate [RHEA:16229]

Not placed at a step:
Other members. Genes: CC86DRAFT_367245 (A0A6A7ACU9)
